Organism: Hydrogenobaculum sp. 3684, genome GCF_000213785.1 (Aquificota); 2 of 5 orthologous groups of one pathway present.

- XapA, Purine nucleoside phosphorylase (COG0005; EC 2.4.2.1): HYD3684_RS00715 (WP_015418782.1, 279 aa)
- HptA, Hypoxanthine-guanine phosphoribosyltransferase (COG0634; EC 2.4.2.8): HYD3684_RS01255 (WP_015418887.1, 167 aa)
Not found in this genome: DeoD (COG0813), Apt (COG0503), Hpt1 (COG2236)

Pathway or system: Purine salvage.
